Homologous recombination - Borreliella lanei
KEGG pathway blan03440
Organism: Borreliella lanei (Prokaryotes > Bacteria > Spirochaetota > Borreliella)
Genes are placed on KEGG's reference pathway by orthology. The organism may not use every step.
Class: Genetic Information Processing > Replication and repair

Genes
- recJ (QIA23_01785): single-stranded-DNA-specific exonuclease RecJ [K07462; EC 3.1.-.-]
- QIA23_01085: single-stranded DNA-binding protein [K03111]
- recA (QIA23_01170): recombinase RecA [K03553]
- polA (QIA23_03255): DNA polymerase I [K02335; EC 2.7.7.7]
- ruvA (QIA23_00640): Holliday junction branch migration protein RuvA [K03550]
- ruvB (QIA23_00635): Holliday junction branch migration DNA helicase RuvB [K03551; EC 5.6.2.4]
- recG (QIA23_03425): ATP-dependent DNA helicase RecG [K03655; EC 5.6.2.4]
- recB (QIA23_03720): exodeoxyribonuclease V subunit beta [K03582; EC 3.1.11.5]
- QIA23_03725: exodeoxyribonuclease V subunit gamma [K03583; EC 3.1.11.5]
- recD (QIA23_03715): exodeoxyribonuclease V subunit alpha [K03581; EC 3.1.11.5]
- dnaE (QIA23_03415): DNA polymerase III subunit alpha [K02337; EC 2.7.7.7]
- dnaN (QIA23_02695): DNA polymerase III subunit beta [K02338; EC 2.7.7.7]
- dnaX (QIA23_02835): DNA polymerase III subunit gamma/tau [K02343; EC 2.7.7.7]
- QIA23_04385: hypothetical protein [K02343; EC 2.7.7.7]
- holA (QIA23_02780): DNA polymerase III subunit delta [K02340; EC 2.7.7.7]
- priA (QIA23_00595): replication restart helicase PriA [K04066; EC 5.6.2.4]
